L-valine biosynthesis in Sandaracinomonas limnophila

Class: Amino-acid biosynthesis. Proteins placed by automatic annotation (unreviewed entries).

Sub-pathway: L-valine from pyruvate
Step 1 of 4: acetolactate synthase (EC 2.2.1.6). Genes: ilvN (EOJ36_07500, A0A437PRG4), ilvB (EOJ36_07505, A0A437PRH9)
  2 pyruvate + H(+) = (2S)-2-acetolactate + CO2 [RHEA:25249]
Step 3 of 4: dihydroxy-acid dehydratase (EC 4.2.1.9). Genes: ilvD (EOJ36_07510, A0A437PRH4)
  (2R)-2,3-dihydroxy-3-methylbutanoate = 3-methyl-2-oxobutanoate + H2O [RHEA:24809]
  (2R,3R)-2,3-dihydroxy-3-methylpentanoate = (S)-3-methyl-2-oxopentanoate + H2O [RHEA:27694]
Step 4 of 4: branched-chain-amino-acid transaminase (EC 2.6.1.42). Genes: EOJ36_06200 (A0A437PQS0)
  L-leucine + 2-oxoglutarate = 4-methyl-2-oxopentanoate + L-glutamate [RHEA:18321]
  L-valine + 2-oxoglutarate = 3-methyl-2-oxobutanoate + L-glutamate [RHEA:24813]
  L-isoleucine + 2-oxoglutarate = (S)-3-methyl-2-oxopentanoate + L-glutamate [RHEA:24801]

Not placed at a step:
Other members. Genes: ilvC (EOJ36_07495, A0A437PRG0)
